Riboflavin biosynthesis in Bartonella schoenbuchensis m07a

Class: Cofactor biosynthesis. Proteins placed by automatic annotation (unreviewed entries).

Sub-pathway: 2-hydroxy-3-oxobutyl phosphate from D-ribulose 5-phosphate
Step 1 of 1: 3,4-dihydroxy-2-butanone-4-phosphate synthase (EC 4.1.99.12). Genes: ribA (m07a_03270, N6VDV2)
  D-ribulose 5-phosphate = (2S)-2-hydroxy-3-oxobutyl phosphate + formate + H(+) [RHEA:18457]

Sub-pathway: 5-amino-6-(D-ribitylamino)uracil from GTP
Step 2 of 4: diaminohydroxyphosphoribosylaminopyrimidine deaminase (EC 3.5.4.26); 5-amino-6-(5-phosphoribosylamino)uracil reductase (EC 1.1.1.193). Genes: ribD (m07a_05480, N6VD27)
  2,5-diamino-6-hydroxy-4-(5-phosphoribosylamino)-pyrimidine + H2O + H(+) = 5-amino-6-(5-phospho-D-ribosylamino)uracil + NH4(+) [RHEA:21868]
  5-amino-6-(5-phospho-D-ribitylamino)uracil + NADP(+) = 5-amino-6-(5-phospho-D-ribosylamino)uracil + NADPH + H(+) [RHEA:17845]

Sub-pathway: riboflavin from 2-hydroxy-3-oxobutyl phosphate and 5-amino-6-(D-ribitylamino)uracil
Step 1 of 2: 6,7-dimethyl-8-ribityllumazine synthase (EC 2.5.1.78). Genes: ribH (m07a_05500, N6VKX4)
  (2S)-2-hydroxy-3-oxobutyl phosphate + 5-amino-6-(D-ribitylamino)uracil = 6,7-dimethyl-8-(1-D-ribityl)lumazine + phosphate + 2 H2O + H(+) [RHEA:26152]
